Organism: Avicennia marina
Source: MapMan bin assignment (PLAZA 5.0)

Genes assigned to this bin (20):
MSTRG.10355, MSTRG.10520, MSTRG.11890, MSTRG.17209, MSTRG.1777, MSTRG.19238, MSTRG.19468, MSTRG.2027, MSTRG.20763, MSTRG.22208, MSTRG.23649, MSTRG.23653, MSTRG.24390, MSTRG.25719, MSTRG.26462, MSTRG.26647, MSTRG.26986, MSTRG.2805, MSTRG.5816, MSTRG.8542

MapMan bin: RNA biosynthesis > transcriptional regulation > GRF-GIF transcription factor complex > component GRF
Identifier: 15.5.50.1
Parent bin: RNA biosynthesis > transcriptional regulation > GRF-GIF transcription factor complex
